# Arginine and proline metabolism - Enterococcus sp. SB12
KEGG pathway enq00330
Organism: Enterococcus sp. SB12 (Prokaryotes > Bacteria > Bacilli > Enterococcus)
The steps and any description are KEGG's general ones. This genome's genes are matched to them by orthology.
Only part of this genome's gene assignments is listed here.
Class: Metabolism > Amino acid metabolism

Proline biosynthesis, glutamate => proline (module M00015, complete in this genome):
1. L-Glutamate => L-Glutamyl 5-phosphate. ATP + L-Glutamate <=> ADP + L-Glutamyl 5-phosphate (R00239, EC 2.7.2.11). Catalysed by glutamate 5-kinase: proB (RBL01_012105).
2. L-Glutamyl 5-phosphate => L-Glutamate 5-semialdehyde. Reaction R03313.
3. L-Glutamate 5-semialdehyde <=> (S)-1-Pyrroline-5-carboxylate. L-Glutamate 5-semialdehyde <=> (S)-1-Pyrroline-5-carboxylate + H2O (R03314). Non-enzymatic.
4. (S)-1-Pyrroline-5-carboxylate <=> L-Proline. L-Proline + NADP+ <=> (S)-1-Pyrroline-5-carboxylate + NADPH + H+ (R01251, EC 1.5.1.2). Catalysed by pyrroline-5-carboxylate reductase: proC (RBL01_012000).

Further reactions:
* (S)-1-Pyrroline-5-carboxylate <=> L-Proline. L-Proline + NAD+ <=> (S)-1-Pyrroline-5-carboxylate + NADH + H+ (R01248, EC 1.5.1.2). Catalysed by pyrroline-5-carboxylate reductase: proC.
* L-1-Pyrroline-3-hydroxy-5-carboxylate => Hydroxyproline. Hydroxyproline + NAD+ <=> L-1-Pyrroline-3-hydroxy-5-carboxylate + NADH + H+ (R03291, EC 1.5.1.2). Catalysed by pyrroline-5-carboxylate reductase: proC.
* L-1-Pyrroline-3-hydroxy-5-carboxylate => Hydroxyproline. Hydroxyproline + NADP+ <=> L-1-Pyrroline-3-hydroxy-5-carboxylate + NADPH + H+ (R03293, EC 1.5.1.2). Catalysed by pyrroline-5-carboxylate reductase: proC.

Modules complete in this genome:
* Proline biosynthesis, glutamate => proline (M00015)
